Protein glycosylation in Nocardioides flavescens

Class: Protein modification. Proteins placed by automatic annotation (unreviewed entries).

Other members. Genes: GRQ65_18685 (A0A6L7EZA4)
